MapMan bin: Photosynthesis > photophosphorylation > photosystem II > photosynthetic acclimation > regulatory phosphorylation > protein kinase (STN7)
Species: Lolium perenne
Database: MapMan bin assignment (PLAZA 5.0)
Identifier: 1.1.1.5.1.1
Parent bin: Photosynthesis > photophosphorylation > photosystem II > photosynthetic acclimation > regulatory phosphorylation

Genes assigned to this bin (1):
- V3.Lp_chr2_0G380
